L-threonine degradation via oxydo-reductase pathway in Hymenobacter chitinivorans DSM 11115

Class: Amino-acid degradation. Proteins placed by automatic annotation (unreviewed entries).

Sub-pathway: glycine from L-threonine
Step 2 of 2: glycine C-acetyltransferase (EC 2.3.1.29). Genes: kbl (CLV45_3780, A0A2M9B5A3)
  glycine + acetyl-CoA = (2S)-2-amino-3-oxobutanoate + CoA [RHEA:20736]
